Oxidative phosphorylation in Phyllobacterium trifolii

Class: Energy metabolism. Proteins placed by automatic annotation (unreviewed entries).

Member: cytochrome-c oxidase (EC 7.1.1.9). Genes: FHS21_001197 (A0A839U1H2), FHS21_003254 (A0A839U7V5), FHS21_002413 (A0A839UCB7)
  4 Fe(II)-[cytochrome c] + O2 + 8 H(+)(in) = 4 Fe(III)-[cytochrome c] + 2 H2O + 4 H(+)(out) [RHEA:11436]
Other members. Genes: FHS21_003251 (A0A839UA42)
